Lipid metabolism > lipid degradation > sphingolipid degradation > ceramidase activities
Tarenaya hassleriana, MapMan bin assignment (PLAZA 5.0)

Identifier: 5.7.5.2
Parent bin: Lipid metabolism > lipid degradation > sphingolipid degradation
Child terms with annotated genes: Lipid metabolism > lipid degradation > sphingolipid degradation > ceramidase activities > neutral ceramidase (NCER) (3); Lipid metabolism > lipid degradation > sphingolipid degradation > ceramidase activities > alkaline ceramidase (ACER) (3); Lipid metabolism > lipid degradation > sphingolipid degradation > ceramidase activities > alkaline ceramidase (TOD1) (2)

Lipid metabolism > lipid degradation > sphingolipid degradation > ceramidase activities > neutral ceramidase (NCER) (3):
- THA.LOC104815800
- THA.LOC104814899
- THA.LOC104805725

Lipid metabolism > lipid degradation > sphingolipid degradation > ceramidase activities > alkaline ceramidase (ACER) (3):
THA.LOC104806328 THA.LOC104812991 THA.LOC104813560

Lipid metabolism > lipid degradation > sphingolipid degradation > ceramidase activities > alkaline ceramidase (TOD1) (2):
THA.LOC104827717, THA.LOC104806127
